S-adenosylmethioninamine biosynthesis in Cryptococcus floricola

Class: Amine and polyamine biosynthesis. Proteins placed by automatic annotation (unreviewed entries).

Other members. Genes: B9479_005589 (A0A5D3AU64)
